A KEGG organism pathway
Organism: Streptomyces dangxiongensis (Prokaryotes > Bacteria > Actinomycetota > Streptomyces)
The steps and any description are KEGG's general ones. This genome's genes are matched to them by orthology.

Reactions:
* Anthraniloyl-CoA => 2-Methylquinolin-4-ol. Anthraniloyl-CoA + 2 Malonyl-CoA <=> 2-Methylquinolin-4-ol + 3 CO2 + 3 CoA (R12049, EC 2.3.1.-). Catalysed by acyl carrier protein: D9753_11325, D9753_13720, D9753_13805, D9753_15800, D9753_17025, D9753_17100, D9753_24595.
* Phosphoenolpyruvate <=> 3-Phosphonopyruvate (R00661, EC 5.4.2.9). Catalysed by phosphoenolpyruvate phosphomutase: D9753_30290.
* 1-Deoxypentalenate => Pentalenate. 1-Deoxypentalenate + Reduced ferredoxin + Oxygen <=> Pentalenate + Oxidized ferredoxin + H2O (R10158, EC 1.14.15.11). Catalysed by pentalenic acid synthase: D9753_02950.
* O-Phospho-L-serine => N-[(2S)-2-Amino-2-carboxyethyl]-L-glutamate. O-Phospho-L-serine + L-Glutamate <=> N-[(2S)-2-Amino-2-carboxyethyl]-L-glutamate + Orthophosphate (R11705, EC 2.5.1.140). Catalysed by N-(2-amino-2-carboxyethyl)-L-glutamate synthase: sbnA (D9753_01120), D9753_11350, sbnA (D9753_34470).

The pathway described above: Biosynthesis of various antibiotics - Streptomyces dangxiongensis
KEGG pathway sdd00998
Class: Metabolism > Biosynthesis of other secondary metabolites
